7,8-dihydroneopterin triphosphate biosynthesis in Pseudomonas prosekii

Class: Cofactor biosynthesis. Proteins placed by automatic annotation (unreviewed entries).

Sub-pathway: 7,8-dihydroneopterin triphosphate from GTP
Step 1 of 1: GTP cyclohydrolase I (EC 3.5.4.16). Genes: folE (CS078_25775, A0A3L8CFG1), folE (CS078_14150, A0A3L8CIT6), folE2 (CS078_00955, A0A3L8CZ21)
  GTP + H2O = 7,8-dihydroneopterin 3'-triphosphate + formate + H(+) [RHEA:17473]
